Organism: Magnolia biondii
Source: MapMan bin assignment (PLAZA 5.0)

Genes assigned to this bin (3):
- MBI01_g38805_MAGBIO
- MBI05_g31761_MAGBIO
- MBI16_g20891_MAGBIO

MapMan bin: Cell wall organisation > hemicellulose > xylan > biosynthesis > xylosyltransferase activities > xylosyltransferase (IRX9)
Identifier: 21.2.2.1.3.1
Parent bin: Cell wall organisation > hemicellulose > xylan > biosynthesis > xylosyltransferase activities
